EMBL GEMs Desulfonatronovibrio hydrogenovorans DSM 9292: Exchange and demand reactions
Organism: Desulfonatronovibrio hydrogenovorans DSM 9292
119 reactions.

Boundary reactions, extracellular space, both ways: D-Glucose; H2O; H+; 2-Phosphoglycolate; L-Leucine; 3-Methylbutanoic acid; L-alanine-D-glutamate-meso-2,6-diaminoheptanedioate; 4-Hydroxy-benzyl alcohol; L-Alanine; Chloride; Acetaldehyde; Acetate; Choline; Phosphate; Ammonium; Adenine; L-Asparagine; D-Alanine; L-Glutamine; Glycine; L-Threonine; L-Arginine; Maltose; N-Acetyl-D-glucosamine(anhydrous)N-Acetylmuramic acid; Fe3+; L-Lysine; L-Aspartate; Arsenite; Arsenate; Potassium; L-Proline; Methanol; Butyrate (n-C4:0); Calcium; Choline sulfate; Chorismate; Citrate; Magnesium; Mn2+; Co2+; Zinc; Succinate; Formate; Oxalate; CO2; P-Cresol; Cu2+; O2; L-Glutamate; Decanoate (n-C10:0); Dodecanoate (n-C12:0); D-Lactate; D-Serine; Outer Membrane Cytochrome c type oxidized (low potential); Outer Membrane Cytochrome c type reduced 1(low potential); Hexadecanoate (n-C16:0); Hexadecenoate (n-C16:1); Octadecanoate (n-C18:0); Octadecenoate (n-C18:1); Tetradecanoate (n-C14:0); Ethanol; H2; Fe2+; D-Fructose; Fumarate; Sn-Glycero-3-phosphoethanolamine; D-Gluconate; D-Glucuronate; Glycerol 3-phosphate; Glycine betaine; Glycolate; Glycerol; 4-Amino-4-deoxy-L-arabinose modified core oligosaccharide lipid A (G. metallireducens, variant 1); 4-Amino-4-deoxy-L-arabinose modified core oligosaccharide lipid A (G. metallireducens, variant 2); Guanosine; Guanine; Hydrogen sulfide; Protoheme; 4-Hydroxyphenylacetate; Hypoxanthine; Indole 3 acetaldehyde; L-Isoleucine; Myo-Inositol; KDO(2)-lipid IV(A); KDO(2)-lipid (A); L-Lactate; D-Mannose; Molybdate; Undecaprenyl diphosphate; Methanesulfonate; Nitrite; Nitrate; Nitric oxide; Uridine; Undecaprenyl diphosphate galactose-rhamnose-mannose-abequose-acetyl; Octanoate (n-C8:0); Phenylacetic acid; Propionate (n-C3:0); Putrescine; Pyruvate; Sulfate; L-Valine; Spermidine; Urea; D-Sorbitol; Sulfur; Thymine; Toluene; Thiosulfate; Tetradecenoate (n-C14:1); Undecaprenyl phosphate; Uracil; Xanthosine.

Boundary reactions, cytosol, leaves the system: 2-Octaprenyl-6-hydroxyphenol; 4-Hydroxy-benzyl alcohol; 5'-deoxyribose; Bis-molybdopterin guanine dinucleotide; Lipoate (protein bound); Siroheme.